Organism: Pseudomonas brassicacearum. Proteins placed by automatic annotation (unreviewed entries).

Sub-pathway: menaquinol from 1,4-dihydroxy-2-naphthoate
Step 2 of 2: demethylmenaquinone methyltransferase (EC 2.1.1.163); 2-methoxy-6-polyprenyl-1,4-benzoquinol methylase (EC 2.1.1.201). Genes: ubiE (BK659_04510, A0A423HC30), ubiE (BK660_23570, A0A423JHT8)
  a 2-demethylmenaquinol + S-adenosyl-L-methionine = a menaquinol + S-adenosyl-L-homocysteine + H(+) [RHEA:42640]
  a 2-methoxy-6-(all-trans-polyprenyl)benzene-1,4-diol + S-adenosyl-L-methionine = a 5-methoxy-2-methyl-3-(all-trans-polyprenyl)benzene-1,4-diol + S-adenosyl-L-homocysteine + H(+) [RHEA:28286]

Pathway: menaquinone biosynthesis (quinol/quinone metabolism) in Pseudomonas brassicacearum.
